Amino acids and related molecules in Lentzea albidocapillata NRRL B 24057
Subsystem of EMBL GEMs Lentzea albidocapillata NRRL B 24057, a genome-scale metabolic model of Lentzea albidocapillata NRRL B 24057. It holds 9 reactions and 6 genes.
The model file names no subsystems; reactions are grouped by the subsystem or pathway that their identifiers have in BiGG, VMH, KEGG or MetaCyc, so a group may be only a fragment of its pathway.

- D-Alanyl-D-alanine + H2O → 2 D-Alanine in the extracellular space. D alanyl aminopeptidase (EC 3.4.13.22), encoded by WP_036013675.1.
- (R)-2,3-Dihydroxy-3-methylpentanoate → H2O + R 2 Oxo 3 methylpentanoate in the cytosol. Dihydroxy acid dehydratase  2 3 dihydroxy 3 methylpentanoate, encoded by WP_030476277.1.
- H2O + L-Isoleucine + Nicotinamide adenine dinucleotide ⇌ H+ + Nicotinamide adenine dinucleotide - reduced + Ammonium + R 2 Oxo 3 methylpentanoate in the cytosol. Isoleucine dehydrogenase (EC 1.4.1.20, 1.4.1.9), no gene assigned.
- Reduced glutathione + H2O ⇌ Cys-Gly + L-Glutamate in the extracellular space. Gamma glutamyltransferase (EC 3.4.19, 3.4.19.13), encoded by WP_030481884.1.
- H2O + 4-Imidazolone-5-propanoate → N-Formimidoyl-L-glutamate in the cytosol. Imidazolonepropionase (EC 3.5.2, 3.5.2.7), encoded by WP_030476616.1.
- Carbamoyl phosphate + L Ornithine ⇌ L-Citrulline + H+ + Phosphate in the cytosol. Ornithine carbamoyltransferase (EC 2.1.3.3), no gene assigned.
- 2-Oxoglutarate + L Ornithine → L-Glutamate + L-Glutamate 5-semialdehyde in the cytosol. Ornithine transaminase (EC 2.6.1.13), encoded by WP_030479987.1.
- H2O + S-Ribosyl-L-homocysteine → L-Homocysteine + D-Ribose in the cytosol. 5 deoxyribos 5 ylhomocysteinase (EC 4.4.1.21), no gene assigned.
- L-Cysteine + H2O → H+ + Hydrogen sulfide + Ammonium + Pyruvate in the cytosol. Tryptophanase  L cysteine (EC 4.4.1.1, 4.4.1.28, 4.4.1.8), encoded by WP_051770217.1.